Chloroalkane and chloroalkene degradation in Coraliomargarita sp. CAG:312 (metagenomic species pangenome msp_0503)
Subsystem of Gut microbiome atlas model msp_0503, a genome-scale metabolic model of Coraliomargarita sp. CAG:312 (metagenomic species pangenome msp_0503). It holds 6 reactions.
The model file names no subsystems; reactions are grouped by the subsystem or pathway that their identifiers have in BiGG, VMH, KEGG or MetaCyc, so a group may be only a fragment of its pathway.

1. Chloroacetaldehyde:NAD+ oxidoreductase, EC 1.2.1.3
   H2O + NAD + 2-Chloroethanal => NADH + 2 H+ + Chloroacetic acid  (cytosol)

2. rxn06926, EC 1.18.6.1
   H2O + ATP + H+ + Ethyne + Reducedferredoxin <=> ADP + Phosphate + Ethylene + Oxidizedferredoxin  (cytosol)

3. trans-3-Chloro-2-propene-1-ol:NAD+ oxidoreductase, EC 1.1.1.1
   NAD + trans-3-Chloro-2-propene-1-ol <=> NADH + H+ + 3-Chloroallyl aldehyde  (cytosol)

4. rxn03552, EC 1.2.1.3
   H2O + 3-Chloroallyl aldehyde => 3 H+ + trans-3-Chloroacrylic acid  (cytosol)

5. cis-3-Chloro-2-propene-1-ol:NAD+ oxidoreductase, EC 1.1.1.1
   NAD + cis-3-Chloro-2-propene-1-ol <=> NADH + H+ + cis-3-Chloroallyl aldehyde  (cytosol)

6. rxn06890, EC 1.2.1.3
   H2O + cis-3-Chloroallyl aldehyde => 3 H+ + cis-3-Chloroacrylic acid  (cytosol)